MapMan bin: External stimuli response > symbiont > symbiosis signalling pathway > NSP1-NSP2 nodulation initiation complex > component NSP2
Species: Erigeron canadensis
Database: MapMan bin assignment (PLAZA 5.0)
Identifier: 26.10.1.6.2
Parent bin: External stimuli response > symbiont > symbiosis signalling pathway > NSP1-NSP2 nodulation initiation complex

Genes assigned to this bin (1):
- ECA232G4255
